Fatty acid beta-oxidation in Gelidibacter algens

Class: Lipid metabolism. Proteins placed by automatic annotation (unreviewed entries).

Member: 3-hydroxyacyl-CoA dehydrogenase (EC 1.1.1.35). Genes: LX77_00396 (A0A1A7QS14)
  a (3S)-3-hydroxyacyl-CoA + NAD(+) = a 3-oxoacyl-CoA + NADH + H(+) [RHEA:22432]
